# Antigen processing and presentation - Panthera uncia (snow leopard)
KEGG pathway puc04612
Organism: Panthera uncia (snow leopard) (Eukaryotes > Animals > Mammals > Carnivora)
Derived from the reference map by orthology, which does not show that the pathway is active here.
Class: Organismal Systems > Immune system

Interactions and regulation (reference wiring, genes placed by orthology):
Key: -> activation, -| inhibition, => induced expression, =| repressed expression, --- binding, -+- dissociation, ..> indirect effect, -/- lost interaction, ... state change.
IFNG -> PSME1 group (PSME1, PSME2, PSME3, 125925959 [PSME3])
TNF -> PSME1 group
TAPBP --- 125938453 [MHC1] group (125938453 [MHC1], 125938456 [MHC1], 125938457 [MHC1], 125938459 [MHC1], 125938460 [MHC1], 125938463 [MHC1], 125938464 [MHC1]); TAP1/TAP2
125938453 [MHC1] group ... 125938453 [MHC1] group
125938453 [MHC1] group -> KLRD1 group (KLRD1, KIR3DL3, 125917069 [KLRC1], 125917814 [KLRC1], 125919805 [KLRC1], 125920119 [KLRC1])
CD8A/CD8B --- 125938453 [MHC1] group
LGMN -> CD74
CD74 ... CD74
CTSB group (CTSB, CTSS, 125909105 [CTSL], 125909195 [CTSL], 125909260 [CTSL], 125909385 [CTSL], 125909644 [CTSL], 125909870 [CTSL], 125910034 [CTSL], 125911719 [CTSL]) -> CD74
125938154 [MHC2] group (125938154 [MHC2], 125938382 [MHC2], 125938383 [MHC2], 125938384 [MHC2], 125938386 [MHC2], 125938388 [MHC2], 125938395 [MHC2], 125938398 [MHC2], 125938399 [MHC2], 125938400 [MHC2]) -> CD74
125917982 [CD4] --- 125938154 [MHC2] group
CIITA -> RFX5/RFXANK/RFXAP; CREB1; NFYA/NFYB/NFYC
125938154 [MHC2] group ... 125938154 [MHC2] group

Genes:
CTSB (125923230): cathepsin B isoform X1 [K01363; EC 3.4.22.1]
125909105: procathepsin L-like isoform X1 [K01365; EC 3.4.22.15]
125909195: procathepsin L-like [K01365; EC 3.4.22.15]
125909260: procathepsin L-like [K01365; EC 3.4.22.15]
125909385: procathepsin L isoform X1 [K01365; EC 3.4.22.15]
125909644: procathepsin L-like [K01365; EC 3.4.22.15]
125909870: procathepsin L-like [K01365; EC 3.4.22.15]
125910034: procathepsin L-like [K01365; EC 3.4.22.15]
125911719: procathepsin L [K01365; EC 3.4.22.15]
CTSS (125912123): cathepsin S [K01368; EC 3.4.22.27]
LGMN (125909234): legumain isoform X1 [K01369; EC 3.4.22.34]
TNF (125938466): tumor necrosis factor [K03156]
HSPA8 (125908763): heat shock cognate 71 kDa protein [K03283]
125917444: LOW QUALITY PROTEIN: heat shock cognate 71 kDa protein-like [K03283]
125918428: LOW QUALITY PROTEIN: heat shock cognate 71 kDa protein-like [K03283]
125925195: LOW QUALITY PROTEIN: heat shock cognate 71 kDa protein-like [K03283]
HSPA1L (125938430): heat shock 70 kDa protein 1-like [K03283]
HSP90AA1 (125909153): heat shock protein HSP 90-alpha [K04079]
HSP90AB1 (125937878): heat shock protein HSP 90-beta [K04079]
IFNG (125919316): interferon gamma [K04687]
TAP1 (125938390): antigen peptide transporter 1 [K05653; EC 7.4.2.14]
TAP2 (125938391): antigen peptide transporter 2 [K05654; EC 7.4.2.14]
CREB1 (125911260): cyclic AMP-responsive element-binding protein 1 isoform X1 [K05870]
125917982: T-cell surface glycoprotein CD4-like [K06454]
CD8A (125937264): T-cell surface glycoprotein CD8 alpha chain isoform X1 [K06458]
CD8B (125937266): T-cell surface glycoprotein CD8 beta chain [K06459]
CD74 (125934556): HLA class II histocompatibility antigen gamma chain isoform X1 [K06505]
KLRD1 (125920118): natural killer cells antigen CD94 [K06516]
125917069: NKG2-A/NKG2-B type II integral membrane protein-like [K06541]
125917814: NKG2-F type II integral membrane protein-like [K06541]
125919805: LOW QUALITY PROTEIN: NKG2-A/NKG2-B type II integral membrane protein-like [K06541]
125920119: NKG2-A/NKG2-B type II integral membrane protein-like [K06541]
PSME1 (125909656): proteasome activator subunit 1 (PA28 alpha) [K06696]
PSME2 (125909657): proteasome activator subunit 2 (PA28 beta) [K06697]
125925959: proteasome activator complex subunit 3-like [K06698]
PSME3 (125926589): proteasome activator complex subunit 3 isoform X1 [K06698]
125938453: DLA class I histocompatibility antigen, A9/A9 alpha chain-like isoform X1 [K06751]
125938456: class I histocompatibility antigen, Gogo-B*0101 alpha chain-like isoform X1 [K06751]
125938457: class I histocompatibility antigen, Gogo-B*0101 alpha chain-like [K06751]
125938459: patr class I histocompatibility antigen, A-2 alpha chain-like isoform X1 [K06751]
125938460: LOW QUALITY PROTEIN: class I histocompatibility antigen, Gogo-C*0201 alpha chain-like [K06751]
125938463: DLA class I histocompatibility antigen, A9/A9 alpha chain-like isoform X1 [K06751]
125938464: DLA class I histocompatibility antigen, A9/A9 alpha chain-like [K06751]
125938154: HLA class II histocompatibility antigen, DR alpha chain-like [K06752]
125938382: HLA class II histocompatibility antigen, DP beta 1 chain-like [K06752]
125938383: HLA class II histocompatibility antigen, DP alpha 1 chain [K06752]
125938384: LOW QUALITY PROTEIN: HLA class II histocompatibility antigen, DO alpha chain [K06752]
125938386: HLA class II histocompatibility antigen, DM alpha chain isoform X1 [K06752]
125938388: HLA class II histocompatibility antigen, DM beta chain [K06752]
125938395: HLA class II histocompatibility antigen, DO beta chain-like isoform X1 [K06752]
125938398: DLA class II histocompatibility antigen, DR-1 beta chain isoform X1 [K06752]
125938399: DLA class II histocompatibility antigen, DR-1 beta chain-like isoform X1 [K06752]
125938400: HLA class II histocompatibility antigen, DR alpha chain [K06752]
KIR3DL3 (125915581): LOW QUALITY PROTEIN: killer cell immunoglobulin-like receptor 3DL3 [K07980]
CANX (125935362): calnexin isoform X1 [K08054]
B2M (125909955): beta-2-microglobulin [K08055]
PDIA3 (125909939): protein disulfide-isomerase A3 [K08056; EC 5.3.4.1]
CALR (125929051): calreticulin [K08057]
TAPBP (125938368): LOW QUALITY PROTEIN: tapasin [K08058]
IFI30 (125929238): interferon, gamma-inducible protein 30 [K08059]
CIITA (125927877): MHC class II transactivator isoform X1 [K08060; EC 2.7.11.1]
RFX5 (125912091): DNA-binding protein RFX5 isoform X1 [K08061]
RFXANK (125930633): regulatory factor X-associated ankyrin-containing protein [K08062]
RFXAP (125934000): regulatory factor X-associated protein [K08063]
NFYA (125938265): nuclear transcription factor Y subunit alpha isoform X1 [K08064]
NFYB (125919497): nuclear transcription factor Y subunit beta [K08065]
NFYC (125913529): nuclear transcription factor Y subunit gamma isoform X1 [K08066]
HSPA4 (125935486): heat shock 70kDa protein 4 [K09489]
HSPA5 (125921311): endoplasmic reticulum chaperone BiP [K09490; EC 5.6.1.10]
HSPA2 (125908712): heat shock-related 70 kDa protein 2 [K26598]
TAPBPL (125918769): tapasin-related protein [K28445]
